1-deoxy-D-xylulose 5-phosphate biosynthesis in Desulfopila aestuarii DSM 18488

Class: Metabolic intermediate biosynthesis. Proteins placed by automatic annotation (unreviewed entries).

Sub-pathway: 1-deoxy-D-xylulose 5-phosphate from D-glyceraldehyde 3-phosphate and pyruvate
Step 1 of 1: 1-deoxy-D-xylulose-5-phosphate synthase (EC 2.2.1.7). Genes: dxs (SAMN02745220_03473, A0A1M7YCV8)
  D-glyceraldehyde 3-phosphate + pyruvate + H(+) = 1-deoxy-D-xylulose 5-phosphate + CO2 [RHEA:12605]
